# Nucleocytoplasmic transport - Tyto alba (Barn owl)
KEGG pathway tala03013
Organism: Tyto alba (Barn owl) (Eukaryotes > Animals > Birds > Strigiformes)
Genes are placed on KEGG's reference pathway by orthology. The organism may not use every step.
Class: Genetic Information Processing > Translation

The exchange of molecules between the nucleus and cytoplasm is mediated through nuclear pore complexes (NPCs) embedded in the nuclear envelope. The NPC is composed of highly conserved, distinct structural modules: the inner pore ring, the cytoplasmic and nuclear rings as well as the cytoplasmic filaments and the nuclear basket. Nuclear transport receptors (e.g. importins and exportins) mediate translocation of cargos through the NPC. Cargo proteins harbouring a nuclear export signal (NES) bind to exportins and Ran-GTP to form an export complex in the nucleoplasm. Nuclear export of bulk mRNA is provided by the non-karyopherin transport proteins TAP-p15 in a Ran-GTP-independent manner. Several EJC factors are known to function in mRNA export.

[Genes]
* AAAS (116959525): aladin isoform X1 [K14320]
* NUP42 (104367540): nucleoporin NUP42 isoform X1 [K14321]
* GLE1 (104355484): nucleoporin GLE1 [K18723]
* 104364434: ATP-dependent RNA helicase DDX19B [K18655; EC 5.6.2.7]
* 104367851: mRNA export factor [K14298]
* 116959024: mRNA export factor [K14298]
* NUP98 (104366852): nuclear pore complex protein Nup98-Nup96 isoform X1 [K14297]
* NUP214 (104367624): nuclear pore complex protein Nup214 isoform X1 [K14317]
* NUP88 (104357643): nuclear pore complex protein Nup88 [K14318]
* 104363684: E3 SUMO-protein ligase RanBP2 isoform X1 [K12172; EC 2.3.2.-]
* RANGAP1 (104358513): ran GTPase-activating protein 1 [K14319]
* UBE2I (104358089): SUMO-conjugating enzyme UBC9 isoform X1 [K10577]
* SUMO1 (104357523): small ubiquitin-related modifier 1 [K12160]
* 104358755: small ubiquitin-related modifier 3 [K12160]
* SUMO2 (104362385): small ubiquitin-related modifier 2 [K12160]
* NUP160 (104358726): nuclear pore complex protein Nup160 [K14303]
* NUP85 (104366359): nuclear pore complex protein Nup85 isoform X1 [K14304]
* SEC13 (104356370): protein SEC13 homolog [K14004]
* NUP107 (104363155): nuclear pore complex protein Nup107 isoform X1 [K14301]
* NUP133 (104355664): nuclear pore complex protein Nup133 [K14300]
* SEH1L (104355964): nucleoporin SEH1 isoform X1 [K14299]
* NUP43 (104368332): nucleoporin Nup43 [K14305]
* NUP37 (104356119): nucleoporin Nup37 [K14302]
* 104356809: protein ELYS isoform X1 [K25129]
* 116962407: nuclear pore glycoprotein p62 isoform X1 [K14306]
* 122154832: nuclear pore glycoprotein p62-like [K14306]
* NUP58 (104355858): nucleoporin p58/p45 isoform X3 [K14307]
* NUP54 (104363089): nucleoporin p54 isoform X1 [K14308]
* NUP205 (104358774): nuclear pore complex protein Nup205 [K14310]
* NUP188 (104369351): nucleoporin NUP188 [K14311]
* NUP155 (104365814): nuclear pore complex protein Nup155 [K14312]
* NUP93 (104362490): nuclear pore complex protein Nup93 isoform X1 [K14309]
* NUP35 (104356074): nucleoporin NUP35 [K14313]
* NDC1 (104364139): nucleoporin NDC1 [K14315]
* NUP210 (104363370): nuclear pore membrane glycoprotein 210 [K14314]
* 116965146: nuclear envelope pore membrane protein POM 121C [K14316]
* TMEM33 (104356015): transmembrane protein 33 [K20724]
* TPR (104368381): nucleoprotein TPR isoform X1 [K09291]
* NUP50 (104362234): nuclear pore complex protein Nup50 isoform X2 [K14295]
* NUP153 (104357174): nuclear pore complex protein Nup153 isoform X1 [K14296]
* SENP2 (104368310): sentrin-specific protease 2 isoform X1 [K03345; EC 3.4.22.68]
* KPNA1 (104355662): importin subunit alpha-5 [K23940]
* KPNA7 (104356163): importin subunit alpha-8 [K15043]
* KPNA2 (104365569): importin subunit alpha-1 isoform X1 [K15043]
* KPNA4 (104361547): importin subunit alpha-3 isoform X2 [K23583]
* KPNA3 (104365678): importin subunit alpha-4 [K23583]
* KPNA5 (104355655): importin subunit alpha-6 isoform X1 [K15042]
* KPNA6 (104355907): importin subunit alpha-7 isoform X1 [K15042]
* KPNB1 (104368677): importin subunit beta-1 isoform X1 [K14293]
* TNPO1 (104358608): transportin-1 isoform X1 [K18752]
* IPO5 (104364629): importin-5 [K20222]
* IPO7 (104367490): importin-7 [K20223]
* IPO8 (104365713): importin-8 isoform X3 [K18755]
* IPO9 (104362458): importin-9 isoform X1 [K20224]
* IPO11 (104369173): importin-11 [K25201]
* IPO13 (104368078): importin-13 isoform X1 [K25202]
* SNUPN (104357827): snurportin-1 isoform X1 [K13151]
* XPO1 (104366604): exportin-1 [K14290]
* CSE1L (104367140): exportin-2 [K18423]
* XPOT (104368653): exportin-T [K14288]
* XPO4 (104365007): exportin-4 isoform X1 [K25203]
* XPO5 (104361422): exportin-5 isoform X1 [K14289]
* XPO6 (104368600): exportin-6 isoform X1 [K25204]
* XPO7 (104359789): exportin-7 isoform X3 [K18460]
* RANBP17 (104355488): ran-binding protein 17 isoform X1 [K24115]
* RAN (104365690): GTP-binding nuclear protein Ran [K07936]
* EEF1A2 (104357074): elongation factor 1-alpha 2 [K03231]
* EEF1A1 (104360986): elongation factor 1-alpha 1 [K03231]
* PHAX (104358504): phosphorylated adapter RNA export protein [K14291]
* NCBP1 (104358223): nuclear cap-binding protein subunit 1 [K12882]
* 104356807: nuclear cap-binding protein subunit 2 [K12883]
* NCBP2 (104359307): nuclear cap-binding protein subunit 2 [K12883]
* NMD3 (104362191): 60S ribosomal export protein NMD3 [K07562]
* RBM8A (116962574): RNA-binding protein 8A [K12876]
* MAGOH (104361000): protein mago nashi homolog [K12877]
* CASC3 (104358860): protein CASC3 isoform X1 [K14323]
* EIF4A3 (104355947): eukaryotic initiation factor 4A-III [K13025; EC 5.6.2.7]
* SAP18 (104363936): histone deacetylase complex subunit SAP18 [K14324]
* RNPS1 (104360228): RNA-binding protein with serine-rich domain 1 isoform X1 [K14325]
* PNN (104361888): pinin [K13114]
* ALYREF (104362367): THO complex subunit 4 [K12881]
* UPF1 (104358164): regulator of nonsense transcripts 1 isoform X1 [K14326; EC 5.6.2.5, 5.6.2.3]
* UPF2 (104357683): regulator of nonsense transcripts 2 isoform X2 [K14327]
* UPF3B (104356020): regulator of nonsense transcripts 3B [K14328]
* UPF3A (104363074): regulator of nonsense transcripts 3A isoform X1 [K14328]
* NXT2 (104356460): NTF2-related export protein 2 isoform X1 [K14285]
* SRRM1 (104357957): serine/arginine repetitive matrix protein 1 isoform X1 [K13171]
* PYM1 (116960340): partner of Y14 and mago [K14294]
* THOC1 (104364718): THO complex subunit 1 isoform X1 [K12878]
* THOC2 (104358885): THO complex subunit 2 isoform X1 [K12879]
* THOC5 (104360785): THO complex subunit 5 homolog [K13174]
* THOC7 (104356369): THO complex subunit 7 homolog [K13176]
* THOC3 (104355694): THO complex subunit 3 [K12880]

[Related pathways]
* mRNA surveillance pathway
